(R,R)-butane-2,3-diol biosynthesis in Brenneria goodwinii

Class: Polyol metabolism. Proteins placed by automatic annotation (unreviewed entries).

Sub-pathway: (R,R)-butane-2,3-diol from pyruvate
Step 2 of 3: acetolactate decarboxylase (EC 4.1.1.5). Genes: BN1221_00818c (A0A0G4JR56)
  (2S)-2-acetolactate + H(+) = (R)-acetoin + CO2 [RHEA:21580]
